Organism: Paraburkholderia sartisoli. Proteins placed by automatic annotation (unreviewed entries).

Other members. Genes: SAMN05192564_104179 (A0A1H4FAE2)

Pathway: nitrate reduction (assimilation) (nitrogen metabolism) in Paraburkholderia sartisoli.
